Corynebacterium-Pseudopelargi (paromita98/RECONSTRUCTION-OF-GENOME-SCALE-METABOLIC-MODEL): L-tryptophan degradation IV (via indole-3-lactate)
Organism: Corynebacterium pseudopelargi
9 reactions.

- 2-Oxoglutarate + L-Tryptophan ⇌ L-Glutamate + Indolepyruvate in the cytosol. L-Tryptophan:2-oxoglutarate aminotransferase (EC 2.6.1.1, 2.6.1.57, 2.6.1.27), no gene assigned.
- 2-Oxoglutarate + 5-Hydroxy-L-tryptophan ⇌ L-Glutamate + 5-Hydroxyindolepyruvate in the cytosol. 5-Hydroxy-L-tryptophan:2-oxoglutarate aminotransferase (EC 2.6.1.1, 2.6.1.57, 2.6.1.27), no gene assigned.
- NAD + Indolelactate ⇌ H+ + NADH + Indolepyruvate in the cytosol. Indolelactate:NAD+ oxidoreductase (EC 1.1.1.110, 1.1.1.222), no gene assigned.
- NAD + PLCT ⇌ H+ + NADH + Phenylpyruvate in the cytosol. Phenyllactate:NAD+ oxidoreductase (EC 1.1.1.110, 1.1.1.222), no gene assigned.
- NADP + PLCT ⇌ H+ + NADPH + Phenylpyruvate in the cytosol. Phenyllactate:NADP+ oxidoreductase (EC 1.1.1.110, 1.1.1.222), no gene assigned.
- NAD + HPL ⇌ H+ + NADH + p-hydroxyphenylpyruvate in the cytosol. 4-hydroxyphenyllactate:NAD+ oxidoreductase (EC 1.1.1.110, 1.1.1.222), no gene assigned.
- NAD + (R)-3-(4-Hydroxyphenyl)lactate ⇌ H+ + NADH + p-hydroxyphenylpyruvate in the cytosol. (R)-3-(4-hydroxyphenyl)lactate:NAD+ 2-oxidoreductase (EC 1.1.1.110, 1.1.1.222), no gene assigned.
- NADP + HPL ⇌ H+ + NADPH + p-hydroxyphenylpyruvate in the cytosol. 4-Hydroxyphenyllactate:NADP+ oxidoreductase (EC 1.1.1.110, 1.1.1.222), no gene assigned.
- NADP + (R)-3-(4-Hydroxyphenyl)lactate ⇌ H+ + NADPH + p-hydroxyphenylpyruvate in the cytosol. (R)-3-(4-hydroxyphenyl)lactate:NADP+ 2-oxidoreductase (EC 1.1.1.110, 1.1.1.222), no gene assigned.